Path2Models BMID000000141642: Biosynthesis of unsaturated fatty acids
Organism: Naegleria gruberi strain NEG-M
13 reactions and 14 genes.
The model assigns no subsystems; reactions are grouped by the KEGG pathway of their KEGG reaction, so a group may be only a fragment of its pathway. Arrows are two-way because the pipeline did not curate directions.

1. Palmitoyl-CoA hydrolase (MNXR1988_i), EC 3.1.2.2, 3.1.2.22
   H2O + palmitoyl-CoA <=> H(+) + palmitate + CoA  (intracellular)
   Genes: NAEGRDRAFT_73120 or NAEGRDRAFT_75947 or NAEGRDRAFT_32648 or NAEGRDRAFT_32809 or NAEGRDRAFT_39155 or NAEGRDRAFT_78419
   KEGG R01274

2. R07950 (MNXR60587_i), EC 1.3.3.6
   FAD + (6Z,9Z,12Z,15Z,18Z)-Tetracosapentaenoyl-CoA <=> FADH2 + (2E,6Z,9Z,12Z,15Z,18Z)-Tetracosahexa-2,6,9,12,15,18-enoyl-CoA  (intracellular)
   Genes: NAEGRDRAFT_44734 or NAEGRDRAFT_79487
   KEGG R07950

3. R07758 (MNXR60503_i), EC 2.3.1.199
   H(+) + malonyl-CoA(5-) + palmitoyl-CoA <=> CoA + CO(2) + 3-oxooctadecanoyl-CoA(4-)  (intracellular)
   Genes: NAEGRDRAFT_60888
   KEGG R07758

4. R07759 (MNXR60504_i), EC 1.1.1.-, 1.1.1.211, 1.1.1.330
   H(+) + 3-oxooctadecanoyl-CoA(4-) + NADPH <=> 3-hydroxyoctadecanoyl-CoA(4-) + NADP(+)  (intracellular)
   Genes: NAEGRDRAFT_80123
   KEGG R07759

5. R07760 (MNXR55317_i), EC 4.2.1.-, 4.2.1.134, 4.2.1.17, 4.2.1.74
   H2O + trans-2-octadecenoyl-CoA(4-) <=> 3-hydroxyoctadecanoyl-CoA(4-)  (intracellular)
   Genes: NAEGRDRAFT_35609
   KEGG R07760

6. R07763 (MNXR192_i), EC 1.1.1.100
   H(+) + 3-Oxostearoyl-[acp] + NADPH <=> 3-Hydroxyoctadecanoyl-[acp] + NADP(+)  (intracellular)
   Genes: NAEGRDRAFT_80123
   KEGG R07763

7. R07764 (MNXR148_i), EC 4.2.1.134
   H2O + (2E)-Octadecenoyl-[acp] <=> 3-Hydroxyoctadecanoyl-[acp]  (intracellular)
   Genes: NAEGRDRAFT_35609
   KEGG R07764

8. R07761 (MNXR60505_i), EC 1.3.1.-, 1.3.1.38
   H(+) + NADPH + trans-2-octadecenoyl-CoA(4-) <=> stearoyl-CoA(4-) + NADP(+)  (intracellular)
   Genes: NAEGRDRAFT_83127
   KEGG R07761

9. steroyl-CoA,hydrogen-donor:oxygen oxidoreductase (MNXR14994_i), EC 1.14.19.1
   2 H(+) + 2 ferrocytochrome b5 + stearoyl-CoA(4-) + dioxygen <=> 2 ferricytochrome b5 + 2 H2O + oleoyl-CoA(4-)  (intracellular)
   Genes: NAEGRDRAFT_39026
   KEGG R02222

10. R07762 (MNXR36453_i), EC 2.3.1.179, 2.3.1.199, 2.3.1.41
   CO(2) + 3-Oxostearoyl-[acp] + holo-[acyl-carrier protein] <=> carboxyacetyl-[acyl-carrier protein] + palmitoyl-[acyl-carrier protein]  (intracellular)
   Genes: NAEGRDRAFT_70689 or NAEGRDRAFT_60888
   KEGG R07762

11. R07765 (MNXR1839_i), EC 1.3.1.93
   H(+) + NADH(2-) + (2E)-Octadecenoyl-[acp] <=> Octadecanoyl-[acyl-carrier protein] + NAD(+)  (intracellular)
   Genes: NAEGRDRAFT_83127
   KEGG R07765

12. Acyl-[acyl-carrier-protein],hydrogen-donor:oxygen oxidoreductase (MNXR59480_i), EC 1.14.19.2
   Oleoyl-[acyl-carrier protein] + 2 H2O + an oxidized electron acceptor <=> Octadecanoyl-[acyl-carrier protein] + AH2 + dioxygen  (intracellular)
   Genes: NAEGRDRAFT_39026
   KEGG R03370

13. R07934 (MNXR60578_i), EC 1.3.3.6
   FAD + (6Z,9Z,12Z,15Z,18Z,21Z)-Tetracosahexaenoyl-CoA <=> FADH2 + (2E,6Z,9Z,12Z,15Z,18Z,21Z)-Tetracosahepta-2,6,9,12,15,18,21-enoyl- CoA  (intracellular)
   Genes: NAEGRDRAFT_44734 or NAEGRDRAFT_79487
   KEGG R07934